Cysteine and methionine metabolism - Thermosynechococcus sichuanensis
KEGG pathway tsq00270
Organism: Thermosynechococcus sichuanensis (Prokaryotes > Bacteria > Cyanobacteriota > Thermosynechococcus)
The steps and any description are KEGG's general ones. This genome's genes are matched to them by orthology.
Only part of this genome's gene assignments is listed here.
Class: Metabolism > Amino acid metabolism

[Cysteine biosynthesis, serine => cysteine (module M00021, complete in this genome)]
(1) L-Serine <=> O-Acetyl-L-serine. L-Serine + Acetyl-CoA <=> O-Acetyl-L-serine + CoA (R00586, EC 2.3.1.30). Catalysed by serine O-acetyltransferase: cysE (D3A95_03935).
(2) O-Acetyl-L-serine + Hydrogen sulfide => L-Cysteine. O-Acetyl-L-serine + Hydrogen sulfide <=> L-Cysteine + Acetate (R00897, EC 2.5.1.47). Catalysed by cysteine synthase: D3A95_08000, cysK (D3A95_08640).

[Methionine degradation (module M00035, partly present)]
(1) L-Methionine => S-Adenosyl-L-methionine. Reaction R00177.
(2) S-Adenosyl-L-methionine => S-Adenosyl-L-homocysteine. S-Adenosyl-L-methionine + DNA cytosine <=> S-Adenosyl-L-homocysteine + 5-Methylcytosine in DNA (R04858, EC 2.1.1.37). Catalysed by DNA (cytosine-5)-methyltransferase 1: dcm (D3A95_01475), dcm (D3A95_04800).
(3) S-Adenosyl-L-homocysteine => L-Homocysteine. S-Adenosyl-L-homocysteine + H2O <=> Adenosine + L-Homocysteine (R00192, EC 3.13.2.1). Catalysed by adenosylhomocysteinase: D3A95_12585.
(4) L-Serine + L-Homocysteine => L-Cystathionine. Reaction R01290.

[Further reactions]
* S-Adenosyl-L-methionine => S-Adenosylmethioninamine. S-Adenosyl-L-methionine + H+ <=> S-Adenosylmethioninamine + CO2 (R00178, EC 4.1.1.50). Catalysed by S-adenosylmethionine decarboxylase: speD (D3A95_08920).
* S-Adenosylmethioninamine => 5'-Methylthioadenosine. S-Adenosylmethioninamine + Putrescine <=> 5'-Methylthioadenosine + Spermidine (R01920, EC 2.5.1.16). Catalysed by spermidine synthase: speE (D3A95_08925).
* 5'-Methylthioadenosine => S-Methyl-5-thio-D-ribose 1-phosphate. 5'-Methylthioadenosine + Orthophosphate <=> Adenine + S-Methyl-5-thio-D-ribose 1-phosphate (R01402, EC 2.4.2.28). Catalysed by purine-nucleoside/S-methyl-5'-thioadenosine phosphorylase / adenosine deaminase: pgeF (D3A95_07970).
* S-Methyl-5-thio-D-ribose 1-phosphate <=> S-Methyl-5-thio-D-ribulose 1-phosphate (R04420, EC 5.3.1.23). Catalysed by methylthioribose-1-phosphate isomerase: mtnA (D3A95_00615).
* L-Homocysteine => L-Methionine. 5-Methyltetrahydrofolate + L-Homocysteine <=> Tetrahydrofolate + L-Methionine (R00946, EC 2.1.1.13). Catalysed by 5-methyltetrahydrofolate--homocysteine methyltransferase: metH (D3A95_12365).
* L-Aspartate 4-semialdehyde => L-Homocysteine. Hydrogen sulfide + L-Aspartate 4-semialdehyde + 2 Reduced ferredoxin + 2 H+ <=> L-Homocysteine + H2O + 2 Oxidized ferredoxin (R12505, EC 2.8.1.16). Catalysed by L-aspartate semialdehyde sulfurtransferase: D3A95_08755.
* 3-Sulfino-L-alanine => 3-Sulfinylpyruvate. 3-Sulfino-L-alanine + 2-Oxoglutarate <=> 3-Sulfinylpyruvate + L-Glutamate (R02619, EC 2.6.1.1). Catalysed by aspartate aminotransferase: D3A95_08785.
* L-Cysteine <=> Mercaptopyruvate. L-Cysteine + 2-Oxoglutarate <=> Mercaptopyruvate + Glutamate (R00896, EC 2.6.1.1). Catalysed by aspartate aminotransferase: D3A95_08785.
* L-Cysteate <=> 3-Sulfopyruvate. L-Cysteate + 2-Oxoglutarate <=> 3-Sulfopyruvate + L-Glutamate (R02433, EC 2.6.1.1). Catalysed by aspartate aminotransferase: D3A95_08785.
* 3-Phosphonooxypyruvate <=> 3-Phospho-D-glycerate. 3-Phospho-D-glycerate + NAD+ <=> 3-Phosphonooxypyruvate + NADH + H+ (R01513, EC 1.1.1.95). Catalysed by D-3-phosphoglycerate dehydrogenase / 2-oxoglutarate reductase: D3A95_05715.
* O-Phospho-L-serine => L-Cysteine. O-Phospho-L-serine + Hydrogen sulfide <=> L-Cysteine + Orthophosphate (R07274, EC 2.5.1.47). Catalysed by cysteine synthase: D3A95_08000, cysK.

[Modules complete in this genome]
* Cysteine biosynthesis, serine => cysteine (M00021)
